# Photosynthesis > calvin cycle > ribulose-1,5-bisphosphat carboxylase/oxygenase (RuBisCo) activity > RuBisCo regulation > rbcL-mRNA stability factor (MRL1)

Organism: Physcomitrium patens
Source: MapMan bin assignment (MapMan store resource 542)

Genes assigned to this bin (3):
- pp3c10_19570v3.1
- pp3c12_14320v3.1
- pp3c7_22430v3.1

Identifier: 1.2.1.3.5
Parent bin: Photosynthesis > calvin cycle > ribulose-1,5-bisphosphat carboxylase/oxygenase (RuBisCo) activity > RuBisCo regulation
